One subsystem of Gut microbiome atlas model msp_0528, a genome-scale metabolic model of unclassified Parabacteroides (metagenomic species pangenome msp_0528): 16 reactions.
The model file names no subsystems; reactions are grouped by the subsystem or pathway that their identifiers have in BiGG, VMH, KEGG or MetaCyc, so a group may be only a fragment of its pathway.

- 2 NAD + CoA + Mevalonic acid <-> 2 NADH + 2 H+ + HMG-CoA in the cytosol. (R)-Mevalonate:NAD+ oxidoreductase (CoA-acetylating) (EC 1.1.1.88), no gene assigned.
- ATP + 5-phosphomevalonate <-> ADP + 5-diphosphomevalonate in the cytosol. ATP:(R)-5-phosphomevalonate phosphotransferase (EC 2.7.4.2), no gene assigned.
- ATP + 5-diphosphomevalonate -> ADP + Phosphate + CO2 + Isopentenyldiphosphate in the cytosol. ATP:(R)-5-diphosphomevalonate carboxy-lyase (dehydrating) (EC 4.1.1.33), no gene assigned.
- Isopentenyldiphosphate <-> DMAPP in the cytosol. Isopentenyl-diphosphate delta3-delta2-isomerase (EC 5.3.3.2), no gene assigned.
- Isopentenyldiphosphate + DMAPP -> PPi + Geranyldiphosphate in the cytosol. Dimethylallyl-diphosphate:isopentenyl-diphosphate (EC 2.5.1.1, 2.5.1.10, 2.5.1.29), no gene assigned.
- Isopentenyldiphosphate + Geranyldiphosphate -> PPi + Farnesyldiphosphate in the cytosol. Geranyl-diphosphate:isopentenyl-diphosphate geranyltrans-transferase (EC 2.5.1.1, 2.5.1.10, 2.5.1.29), no gene assigned.
- Isopentenyldiphosphate + Farnesyldiphosphate -> PPi + Geranylgeranyl diphosphate in the cytosol. trans,trans-Farnesyl-diphosphate:isopentenyl-diphosphate (EC 2.5.1.29), no gene assigned.
- 7 Isopentenyldiphosphate + Farnesyldiphosphate -> 7 PPi + all trans Decaprenyl diphosphate in the cytosol. decaprenyl synthase (EC 2.5.1.91), no gene assigned.
- 7 Isopentenyldiphosphate + trans,trans,cis-Geranylgeranyl diphosphate -> 7 PPi + Bactoprenyl diphosphate in the cytosol. di-trans,poly-cis-Decaprenyl-diphosphate:isopentenyl-diphosphate (EC 2.5.1.31), no gene assigned.
- CTP + 2-C-methyl-D-erythritol4-phosphate <-> PPi + 4--cytidine5-diphospho-2-C-methyl-D-erythritol in the cytosol. CTP: 2-C-Methyl-D-erythritol 4-phosphate cytidylyltransferase (EC 2.7.7.60), no gene assigned.
- ATP + 4--cytidine5-diphospho-2-C-methyl-D-erythritol <-> ADP + 2-phospho-4--cytidine5-diphospho-2-C-methyl-D-erythritol in the cytosol. ATP: 4-(Cytidine 5'-diphospho)-2-C-methyl-D-erythritol (EC 2.7.1.148), no gene assigned.
- CMP + 2-C-methyl-D-erythritol2-4-cyclodiphosphate -> 2-phospho-4--cytidine5-diphospho-2-C-methyl-D-erythritol in the cytosol. 2-Phospho-4-(cytidine 5'-diphospho)-2-C-methyl-D-erythritol (EC 4.6.1.12), no gene assigned.
- NADP + 2-C-methyl-D-erythritol4-phosphate <-> NADPH + H+ + 1-deoxy-D-xylulose5-phosphate in the cytosol. 1-Deoxy-D-xylulose-5-phosphate isomeroreductase (EC 1.1.1.267), no gene assigned.
- 2-C-methyl-D-erythritol2-4-cyclodiphosphate + 2 Reducedferredoxin <-> H2O + 1-Hydroxy-2-methyl-2-butenyl 4-diphosphate + 2 Oxidizedferredoxin in the cytosol. (E)-4-hydroxy-3-methylbut-2-en-1-yl-diphosphate:oxidized ferredoxinoxidoreductase (hydrating) (EC 1.17.7.1), no gene assigned.
- NADPH + H+ + 1-Hydroxy-2-methyl-2-butenyl 4-diphosphate -> H2O + NADP + Isopentenyldiphosphate in the cytosol. isopentenyl-diphosphate:NAD(P)+ oxidoreductase (EC 1.17.1.2), no gene assigned.
- NADH + H+ + 1-Hydroxy-2-methyl-2-butenyl 4-diphosphate -> H2O + NAD + DMAPP in the cytosol. 1-hydroxy-2-methyl-2-(E)-butenyl 4-diphosphate reductase (dmpp) (EC 1.17.1.2), no gene assigned.

Subsystem: Terpenoid backbone biosynthesis